L-tryptophan biosynthesis

Organism: Physcomitrella patens
Source: MossCyc enzyme list, placed on PMN pathways by enzyme name (computationally predicted pathway/genome database)

Identifier: TRPSYN-PWY
Pathway class: L-tryptophan Biosynthesis
Linked pathways: L-serine -> L-serine biosynthesis I; L-glutamine -> L-glutamine biosynthesis I; 5-phospho-α-D-ribose 1-diphosphate -> PRPP biosynthesis
Evidence in the reference record: experimental

Summary (from the reference record of this pathway):
Tryptophan is an essential amino acid. It is synthesized by plants and microbes. The tryptophan biosynthesis pathway in plants is essentially the same as it occurs in microbes[PMID 7640526]. The primary role of the pathway in microbes is to supply tryptophan for protein biosynthesis. In contrast, plants also use the pathway to provide precursors for the synthesis of plant hormone auxin and plant secondary metabolites including glucosinolates and alkaloids. Like its counterpart in microbes, the plant enzyme, anthranilate synthase, catalyzing the first step of the pathway is feed-back regulated by the end product tryptophan[PMID 7972519]. Interestingly, naturally occurring feedback-insensitive anthranilate synthase has been reported in a few plants[PMID 9625706, 16989878]. Expression of the Arabidopsis anthranilate synthase genes is induced by wounding and pathogen infection[PMID 8400875]. The pathway occurs in the chloroplast[PMID 7890741].

Reactions in order:
1. chorismate + L-glutamine => H+ + anthranilate + L-glutamate + pyruvate (EC 4.1.3.27; ANTHRANSYN-RXN)
   enzyme: anthranilate synthase, encoded by Pp3c6_3370, Pp3c10_17060, Pp3c10_19590, Pp3c5_26980, Pp3c5_26400, Pp3c10_7430, Pp3c3_33470
2. anthranilate + 5-phospho-α-D-ribose 1-diphosphate => N-(5-phosphoribosyl)-anthranilate + diphosphate (EC 2.4.2.18; PRTRANS-RXN)
   enzyme: anthranilate phosphoribosyl transferase, encoded by Pp3c10_19590, Pp3c17_16690
3. N-(5-phosphoribosyl)-anthranilate => 1-(2-carboxyphenylamino)-1-deoxy-D-ribulose 5-phosphate (EC 5.3.1.24; PRAISOM-RXN)
   enzyme: phosphoribosylanthranilate isomerase, encoded by Pp3c17_23550
4. H+ + 1-(2-carboxyphenylamino)-1-deoxy-D-ribulose 5-phosphate => (1S,2R)-1-C-(indol-3-yl)glycerol 3-phosphate + CO2 + H2O (EC 4.1.1.48; IGPSYN-RXN)
   enzyme: indole-3-glycerol phosphate synthase, encoded by Pp3c20_10250, Pp3c10_25830
5. (1S,2R)-1-C-(indol-3-yl)glycerol 3-phosphate => indole + D-glyceraldehyde 3-phosphate (EC 4.1.2.8; RXN0-2381)
   enzyme: indoleglycerol phosphate aldolase, encoded by Pp3c21_5560, Pp3c21_5470, Pp3c14_17980, Pp3c18_13130, Pp3c22_8510, Pp3c4_17740
6. L-serine + indole => L-tryptophan + H2O (EC 4.2.1.122; RXN0-2382)
   enzyme: tryptophan synthase, encoded by Pp3c21_5560, Pp3c21_5470, Pp3c14_17980, Pp3c18_13130, Pp3c22_8510, Pp3c4_17740

Genes (17): Pp3c6_3370, Pp3c10_17060, Pp3c10_19590, Pp3c5_26980, Pp3c5_26400, Pp3c10_7430, Pp3c3_33470, Pp3c17_16690, Pp3c17_23550, Pp3c20_10250, Pp3c10_25830, Pp3c21_5560, Pp3c21_5470, Pp3c14_17980, Pp3c18_13130, Pp3c22_8510, Pp3c4_17740
